Organism: Aegilops tauschii
Source: MapMan bin assignment (PLAZA 5.0)

Genes assigned to this bin (1):
- AET7Gv20712600

MapMan bin: Protein modification > glycosylation > O-linked glycosylation > hydroxyproline O-linked glycosylation > hydroxyproline-O-galactosyltransferase (HPGT)
Identifier: 18.1.2.1.2
Parent bin: Protein modification > glycosylation > O-linked glycosylation > hydroxyproline O-linked glycosylation
